One subsystem of AGORA2 Clostridium clariflavum DSM 19732, a genome-scale metabolic model of Clostridium clariflavum DSM 19732, version 2.01: 60 reactions and 21 genes.

1. R07384
   CMP + 2 H+ + Plasmenylethanolamine <-> 1-Alkenyl-2-acylglycerol + CDP-ethanolamine(1-)  (cytosol)
   Genes: g.27460.CDS.2581
   MetaNetX MNXR17268

2. CDP-glycerol polyglycerophosphate glycerophosphotransferase
   N-Acetyl-beta-D-mannosaminyl-1,4-N-acetyl-D- glucosaminyldiphosphoundecaprenol + 45 CDPglycerol <-> 45 CMP + 45 H+ + Prenol-45n teichoic acid  (cytosol)
   MetaNetX MNXR28650

3. D-alanine-polyphosphoribitol ligase
   45 D-alanine + 45 ATP + Prenol-45n teichoic acid -> 45 AMP + 45 H2O + 45 Diphosphate + Prenol-45n teichoic acid-alanine substituted  (cytosol)
   MetaNetX MNXR28649

4. Teichoic acid D-alanine substituted export
   Peptidoglycan polymer (n-1 subunits) + Prenol-45n teichoic acid-alanine substituted <-> glycerol teichoic acid (n=45), linked, D-ala substituted + Undecaprenyl phosphate  (cytosol)
   MetaNetX MNXR28654

5. UDP-N-acetylglucosamine:undecaprenylphosphate N-acetylglucosamine -1-phosphate transferase, EC 2.7.8.33
   UDP-N-acetyl-alpha-D-glucosamine(2-) + Undecaprenyl phosphate -> UMP + Undecaprenyl diphospho N-acetyl-glucosamine  (cytosol)
   Genes: g.27460.CDS.579
   MetaNetX MNXR81467

6. Minor teichoic acid synthesis (n=30)
   H2O + 30 UDP-N-acetyl-D-galactosamine(2-) + 30 UDPglucose <-> minor teichoic acid (acetylgalactosamine glucose phosphate, n=30) + 30 UDP + 30 UMP  (cytosol)
   MetaNetX MNXR84311

7. teichuronic acid n=45 unlinked GalNAc-GlcA repeated
   45 UDP-N-acetyl-D-galactosamine(2-) + 45 UDP-D-glucuronate <-> 45 H+ + teichuronic acid (GlcA + GalNac, 45 repeating unit) + 45 UDP + 45 UMP  (cytosol)
   Genes: unknown gene and g.27460.CDS.1230 and unknown genes
   MetaNetX MNXR67395

8. phospho-N-acetylmuramoyl-pentapeptide-transferase (gamma-glutamate), EC 2.7.8.13
   UDP-N-acetylmuramoyl-L-alanyl-gamma-D-glutamyl-L-lysyl-D-alanyl-D-alanine + Undecaprenyl phosphate -> Undecaprenyl-diphospho-N-acetylmuramoyl-L-alanyl-gamma-D-glutamyl-L-lysyl-D-alanyl-D-alanine + UMP  (cytosol)
   Genes: g.27460.CDS.2581
   MetaNetX MNXR55822

9. UDP-N-acetylglucosamine-N-acetylmuramyl-(pentapeptide)pyrophosphoryl-undecaprenol N-acetylglucosamine transferase, EC 2.4.1.227
   Undecaprenyl-diphospho-N-acetylmuramoyl-L-alanyl-gamma-D-glutamyl-L-lysyl-D-alanyl-D-alanine + UDP-N-acetyl-alpha-D-glucosamine(2-) -> H+ + Undecaprenyl-diphospho-N-acetylmuramoyl-(N-acetylglucosamine)-L-alanyl-gamma-D-glutamyl-L-lysyl-D-alanyl-D-alanine + UDP  (cytosol)
   Genes: g.27460.CDS.2322
   MetaNetX MNXR55984

10. glutamine synthetase (uaaGgla), EC 6.3.1.2
   ATP + Ammonium + Undecaprenyl-diphospho-N-acetylmuramoyl-(N-acetylglucosamine)-L-alanyl-gamma-D-glutamyl-L-lysyl-D-alanyl-D-alanine -> ADP + H+ + phosphate + Undecaprenyl-diphospho-N-acetylmuramoyl-(N-acetylglucosamine)-L-alanyl-D-isoglutaminyl-L-lysyl-D-alanyl-D-alanine  (cytosol)
   Genes: g.27460.CDS.4060
   MetaNetX MNXR83020

11. phospho-N-acetylmuramoyl-pentapeptide-transferase (meso-2,6-diaminopimelate), EC 2.7.8.13
   Undecaprenyl phosphate + UDP-N-acetylmuramoyl-L-alanyl-D-glutamyl-meso-2,6-diaminopimeloyl-D-alanyl-D-alanine -> Undecaprenyl-diphospho-N-acetylmuramoyl-L-alanyl-D-glutamyl-meso-2,6-diaminopimeloyl-D-alanyl-D-alanine + UMP  (cytosol)
   Genes: g.27460.CDS.2581
   MetaNetX MNXR4101

12. UDP-N-acetylglucosamine-N-acetylmuramyl-(pentapeptide)pyrophosphoryl-undecaprenol N-acetylglucosamine transferase, EC 2.4.1.227
   UDP-N-acetyl-alpha-D-glucosamine(2-) + Undecaprenyl-diphospho-N-acetylmuramoyl-L-alanyl-D-glutamyl-meso-2,6-diaminopimeloyl-D-alanyl-D-alanine -> H+ + Undecaprenyl-diphospho-N-acetylmuramoyl-(N-acetylglucosamine)-L-ala-D-glu-meso-2,6-diaminopimeloyl-D-ala-D-ala + UDP  (cytosol)
   Genes: g.27460.CDS.2322
   MetaNetX MNXR55985

13. glutamine synthetase (uaagmda), EC 6.3.1.2
   ATP + Ammonium + Undecaprenyl-diphospho-N-acetylmuramoyl-(N-acetylglucosamine)-L-ala-D-glu-meso-2,6-diaminopimeloyl-D-ala-D-ala -> ADP + H+ + phosphate + Undecaprenyl-diphospho-N-acetylmuramoyl-(N-acetylglucosamine)-L-alanyl-D-glutaminyl-meso-2,6-diaminopimeloyl-D-alanyl-D-alanine  (cytosol)
   Genes: g.27460.CDS.4060
   MetaNetX MNXR83021

14. Peptidoglycan subunit synthesis
   Peptidoglycan polymer (n-1 subunits) + H+ + Undecaprenyl-diphospho-N-acetylmuramoyl-(N-acetylglucosamine)-L-ala-D-glu-meso-2,6-diaminopimeloyl-D-ala-D-ala -> Peptidoglycan polymer (n subunits) + CO2 + Undecaprenyl diphosphate  (cytosol)
   Genes: g.27460.CDS.4033
   MetaNetX MNXR67415

15. undecaprenyl-diphosphatase, EC 3.6.1.27
   H2O + Undecaprenyl diphosphate -> H+ + phosphate + Undecaprenyl phosphate  (cytosol)
   Genes: g.27460.CDS.3879
   MetaNetX MNXR55989

16. Teichoic acid glucose substituted export
   Peptidoglycan polymer (n-1 subunits) + Prenol-45n teichoic acid-glucose substituted <-> glycerol teichoic acid (n=45), linked, glucose substituted + Undecaprenyl phosphate  (cytosol)
   MetaNetX MNXR28653

17. Teichoic acid unsubstituted export
   Peptidoglycan polymer (n-1 subunits) + Prenol-45n teichoic acid <-> glycerol teichoic acid (n=45), linked, unsubstituted + Undecaprenyl phosphate  (cytosol)
   MetaNetX MNXR28652

18. Polyglycerol-phosphate alpha-glucosyltransferase
   Prenol-45n teichoic acid + 45 UDPglucose <-> 45 H+ + Prenol-45n teichoic acid-glucose substituted + 45 UDP  (cytosol)
   Genes: g.27460.CDS.2297
   MetaNetX MNXR80491

19. Ethanolamine ammonia-lyase, EC 4.3.1.7
   Ethanolamine -> Acetaldehyde + Ammonium  (cytosol)
   Genes: g.27460.CDS.1301
   Rhea 15316; KEGG R00749; MetaNetX MNXR97968

20. glucosamine-1-phosphate N-acetyltransferase, EC 2.3.1.157
   Acetyl-CoA + D-Glucosamine 1-phosphate -> N-Acetyl-D-glucosamine 1-phosphate + CoA + H+  (cytosol)
   Genes: 720554.3.3080_4.peg or 720554.3.335_5_4.peg
   MetaNetX MNXR2417

21. glutamine synthetase (uaaAgld), EC 6.3.1.2
   ATP + Ammonium + Undecaprenyl-diphospho-N-acetylmuramoyl-(N-acetylglucosamine)-L-alanyl-D-glutamyl-L-lysyl-D-alanyl-D-alanine -> ADP + H+ + phosphate + Undecaprenyl-diphospho-N-acetylmuramoyl-(N-acetylglucosamine)-L-alanyl-D-glutaminyl-L-lysyl-D-alanyl-D-alanine  (cytosol)
   Genes: g.27460.CDS.4060
   MetaNetX MNXR83019

22. Hexadecanoyl(palmitoyl)-glycerol-3-phosphate O-acyltransferase
   Glycerol 3-phosphate + fa6coa,Iso-C16:0 CoA Isohexadecanoyl-CoA <-> 1-hexadecanoyl-sn-glycerol 3-phosphate + CoA  (cytosol)
   Genes: g.27460.CDS.2530 and g.27460.CDS.2696
   MetaNetX MNXR80496

23. isoheptadecanoyl-UDP-glucosyltransferase (monoglucosyl)
   1,2-Diisoheptadecanoyl-sn-glycerol + UDPglucose <-> H+ + Monoglucosyl-1,2 diisoheptadecanoylglycerol + UDP  (cytosol)
   MetaNetX MNXR80528

24. isoheptadecanoyl-UDP-glucosyltransferase (diglucosyl)
   Monoglucosyl-1,2 diisoheptadecanoylglycerol + UDPglucose <-> Diglucosyl-1,2 diisoheptadecanoylglycerol + H+ + UDP  (cytosol)
   MetaNetX MNXR80519

25. isoheptadecanoyl-lipoteichoic acid synthesis (n=24), linked, unsubstituted, EC 2.7.8.12
   24 CDPglycerol + Diglucosyl-1,2 diisoheptadecanoylglycerol <-> 24 CMP + 24 H+ + Isoheptadecanoyllipoteichoic acid (n=24), linked, unsubstituted  (cytosol)
   MetaNetX MNXR28749

26. Isoheptadecanoyl-lipoteichoic acid synthesis n=24 linked glucose substituted
   Isoheptadecanoyllipoteichoic acid (n=24), linked, unsubstituted + 24 UDPglucose <-> 24 H+ + Isoheptadecanoyllipoteichoic acid (n=24), linked, glucose substituted + 24 UDP  (cytosol)
   Genes: g.27460.CDS.2297
   MetaNetX MNXR80537

27. Isoheptadecanoyl-lipoteichoic acid synthesis n=24 unlinked D-alanine substituted
   24 D-alanine + 24 ATP + Isoheptadecanoyllipoteichoic acid (n=24), linked, unsubstituted -> 24 AMP + 24 H2O + Isoheptadecanoyllipoteichoic acid (n=24), linked, D-alanine substituted + 24 Diphosphate  (cytosol)
   MetaNetX MNXR28776

28. isoheptadecanoyl-lipoteichoic acid synthesis (n=24), linked, N-acetylglucosamine substituted, EC 2.7.8.-
   Isoheptadecanoyllipoteichoic acid (n=24), linked, unsubstituted + 24 UDP-N-acetyl-alpha-D-glucosamine(2-) <-> 24 H+ + Isoheptadecanoyllipoteichoic acid (n=24), linked, N-acetyl-D-glucosamine + 24 UDP  (cytosol)
   Genes: g.27460.CDS.579
   MetaNetX MNXR67457

29. phosphoglucosamine mutase, EC 5.4.2.10
   D-Glucosamine 1-phosphate <-> D-Glucosamine 6-phosphate  (cytosol)
   Genes: 720554.3.3144_3.peg
   MetaNetX MNXR4183

30. Stearoyl-glycerol-3-phosphate O-acyltransferase
   Glycerol 3-phosphate + Stearoyl-CoA (n-C18:0CoA) -> 1-octadecanoyl-sn-glycerol 3-phosphate + CoA  (cytosol)
   Genes: g.27460.CDS.2696 and g.27460.CDS.2530
   MetaNetX MNXR92341

31. Stearoyl-UDP-glucosyltransferase monoglucosyl
   1,2-Diacyl-sn-glycerol (dioctadecanoyl, n-C18:0) + UDPglucose -> H+ + Monoglucosyl-1,2 distearoylglycerol + UDP  (cytosol)
   MetaNetX MNXR94335

32. Stearoyl-UDP-glucosyltransferase diglucosyl
   Monoglucosyl-1,2 distearoylglycerol + UDPglucose -> Diglucosyl-1,2 distearoylglycerol + H+ + UDP  (cytosol)
   MetaNetX MNXR80518

33. stearoyl-lipoteichoic acid synthesis (n=24), linked, unsubstituted, EC 2.7.8.12
   24 CDPglycerol + Diglucosyl-1,2 distearoylglycerol <-> 24 CMP + 24 H+ + Stearoyllipoteichoic acid (n=24), linked, unsubstituted  (cytosol)
   MetaNetX MNXR28748

34. Stearoyl-lipoteichoic acsd synthesis n=24 linked glucose substituted
   Stearoyllipoteichoic acid (n=24), linked, unsubstituted + 24 UDPglucose <-> 24 H+ + Stearoyllipoteichoic acid (n=24), linked, glucose substituted + 24 UDP  (cytosol)
   Genes: g.27460.CDS.2297
   MetaNetX MNXR80536

35. Stearoyl-lipoteichoic acid synthesis n=24 unlinked D-alanine substituted
   24 D-alanine + 24 ATP + Stearoyllipoteichoic acid (n=24), linked, unsubstituted -> 24 AMP + 24 H2O + 24 Diphosphate + Stearoyllipoteichoic acid (n=24), linked, D-alanine substituted  (cytosol)
   MetaNetX MNXR28775

36. stearoyl-lipoteichoic acid synthesis (n=24), linked, N-acetylglucosamine substituted, EC 2.7.8.-
   Stearoyllipoteichoic acid (n=24), linked, unsubstituted + 24 UDP-N-acetyl-alpha-D-glucosamine(2-) <-> 24 H+ + Stearoyllipoteichoic acid (n=24), linked, N-acetyl-D-glucosamine + 24 UDP  (cytosol)
   Genes: g.27460.CDS.579
   MetaNetX MNXR67456

37. Tetradecanoyl-CoA(myristoyl)-glycerol-3-phosphate O-acyltransferase
   Glycerol 3-phosphate + Tetradecanoyl-CoA (n-C14:0CoA) <-> 1-tetradecanoyl-sn-glycerol 3-phosphate + CoA  (cytosol)
   Genes: g.27460.CDS.2696 and g.27460.CDS.2530
   MetaNetX MNXR28660

38. DTDP-4-Dehydrorhamnose 3, 5-Epimerase, EC 5.1.3.13
   dTDP-4-dehydro-6-deoxy-alpha-D-glucose(2-) -> dTDP-4-dehydro-6-deoxy-L-mannose(2-)  (cytosol)
   Genes: g.27460.CDS.2209
   MetaNetX MNXR74752

39. anteisoheptadecanoyl-lipoteichoic acid synthesis (n=24), linked, unsubstituted, EC 2.7.8.12
   24 CDPglycerol + Diglucosyl-1,2 dianteisoheptadecanoylglycerol <-> Anteisoheptadecanoyllipoteichoic acid (n=24), linked, unsubstituted + 24 CMP + 24 H+  (cytosol)
   MetaNetX MNXR28750

40. Anteisoheptadecanoyl-lipoteichoic acid synthesis n=24 linked glucose substituted
   Anteisoheptadecanoyllipoteichoic acid (n=24), linked, unsubstituted + 24 UDPglucose <-> Anteisoheptadecanoyllipoteichoic acid (n=24), linked, glucose substituted + 24 H+ + 24 UDP  (cytosol)
   Genes: g.27460.CDS.2297
   MetaNetX MNXR80538

41. Anteisoheptadecanoyl-lipoteichoic acid synthesis n=24 unlinked D-alanine substituted
   Anteisoheptadecanoyllipoteichoic acid (n=24), linked, unsubstituted + 24 D-alanine + 24 ATP -> Anteisoheptadecanoyllipoteichoic acid (n=24), linked, D-alanine substituted + 24 AMP + 24 H2O + 24 Diphosphate  (cytosol)
   MetaNetX MNXR28777

42. anteisoheptadecanoyl-lipoteichoic acid synthesis (n=24), linked, N-acetylglucosamine substituted, EC 2.7.8.-
   Anteisoheptadecanoyllipoteichoic acid (n=24), linked, unsubstituted + 24 UDP-N-acetyl-alpha-D-glucosamine(2-) <-> Anteisoheptadecanoyllipoteichoic acid (n=24), linked, N-acetyl-D-glucosamine + 24 H+ + 24 UDP  (cytosol)
   Genes: g.27460.CDS.579
   MetaNetX MNXR67458

43. Myristoyl-lipoteichoic acid synthesis n=24 linked glucose substituted
   Myristoyllipoteichoic acid (n=24), linked, unsubstituted + 24 UDPglucose <-> 24 H+ + Myristoyllipoteichoic acid (n=24), linked, glucose substituted + 24 UDP  (cytosol)
   Genes: g.27460.CDS.2297
   MetaNetX MNXR80535

44. Palmitoyl-lipoteichoic acid synthesis n=24 linked glucose substituted
   Palmitoyllipoteichoic acid (n=24), linked, unsubstituted + 24 UDPglucose <-> 24 H+ + Palmitoyllipoteichoic acid (n=24), linked, glucose substituted + 24 UDP  (cytosol)
   Genes: g.27460.CDS.2297
   MetaNetX MNXR80534

45. Anteisopentadecanoyl-lipoteichoic acid synthesis n=24 linked glucose substituted
   Anteisopentadecanoyllipoteichoic acid (n=24), linked, unsubstituted + 24 UDPglucose <-> Anteisopentadecanoyllipoteichoic acid (n=24), linked, glucose substituted + 24 H+ + 24 UDP  (cytosol)
   Genes: g.27460.CDS.2297
   MetaNetX MNXR80541

46. Isotetradecanoyl-lipoteichoic acid synthesis n=24 linked glucose substituted
   Isotetradecanoyllipoteichoic acid (n=24), linked, unsubstituted + 24 UDPglucose <-> 24 H+ + Isotetradecanoyllipoteichoic acid (n=24), linked, glucose substituted + 24 UDP  (cytosol)
   Genes: g.27460.CDS.2297
   MetaNetX MNXR80539

47. Isopentadecanoyl-lipoteichoic acid synthesis n=24 linked glucose substituted
   Isopentadecanoyllipoteichoic acid (n=24), linked, unsubstituted + 24 UDPglucose <-> 24 H+ + Isopentadecanoyllipoteichoic acid (n=24), linked, glucose substituted + 24 UDP  (cytosol)
   Genes: g.27460.CDS.2297
   MetaNetX MNXR80540

48. Isohexadecanoyl-lipoteichoic acid synthesis n=24 linked glucose substituted
   Isohexadecanoyllipoteichoic acid (n=24), linked, unsubstituted + 24 UDPglucose <-> 24 H+ + Isohexadecanoyllipoteichoic acid (n=24), linked, glucose substituted + 24 UDP  (cytosol)
   Genes: g.27460.CDS.2297
   MetaNetX MNXR80542

49. myristoyl-lipoteichoic acid synthesis (n=24), linked, N-acetylglucosamine substituted, EC 2.7.8.-
   Myristoyllipoteichoic acid (n=24), linked, unsubstituted + 24 UDP-N-acetyl-alpha-D-glucosamine(2-) <-> 24 H+ + Myristoyllipoteichoic acid (n=24), linked, N-acetyl-D-glucosamine + 24 UDP  (cytosol)
   Genes: g.27460.CDS.579
   MetaNetX MNXR67455

50. palmitoyl-lipoteichoic acid synthesis (n=24), linked, N-acetylglucosamine substituted, EC 2.7.8.-
   Palmitoyllipoteichoic acid (n=24), linked, unsubstituted + 24 UDP-N-acetyl-alpha-D-glucosamine(2-) <-> 24 H+ + Palmitoyllipoteichoic acid (n=24), linked, N-acetyl-D-glucosamine + 24 UDP  (cytosol)
   Genes: g.27460.CDS.579
   MetaNetX MNXR67454

51. anteisopentadecanoyl-lipoteichoic acid synthesis (n=24), linked, N-acetylglucosamine substituted, EC 2.7.8.-
   Anteisopentadecanoyllipoteichoic acid (n=24), linked, unsubstituted + 24 UDP-N-acetyl-alpha-D-glucosamine(2-) <-> Anteisopentadecanoyllipoteichoic acid (n=24), linked, N-acetyl-D-glucosamine + 24 H+ + 24 UDP  (cytosol)
   Genes: g.27460.CDS.579
   MetaNetX MNXR67461

52. isotetradecanoyl-lipoteichoic acid synthesis (n=24), linked, N-acetylglucosamine substituted, EC 2.7.8.-
   Isotetradecanoyllipoteichoic acid (n=24), linked, unsubstituted + 24 UDP-N-acetyl-alpha-D-glucosamine(2-) <-> 24 H+ + Isotetradecanoyllipoteichoic acid (n=24), linked, N-acetyl-D-glucosamine + 24 UDP  (cytosol)
   Genes: g.27460.CDS.579
   MetaNetX MNXR67459

53. isopentadecanoyl-lipoteichoic acid synthesis (n=24), linked, N-acetylglucosamine substituted, EC 2.7.8.-
   Isopentadecanoyllipoteichoic acid (n=24), linked, unsubstituted + 24 UDP-N-acetyl-alpha-D-glucosamine(2-) <-> 24 H+ + Isopentadecanoyllipoteichoic acid (n=24), linked, N-acetyl-D-glucosamine + 24 UDP  (cytosol)
   Genes: g.27460.CDS.579
   MetaNetX MNXR67460

54. isohexadecanoyl-lipoteichoic acid synthesis (n=24), linked, N-acetylglucosamine substituted, EC 2.7.8.-
   Isohexadecanoyllipoteichoic acid (n=24), linked, unsubstituted + 24 UDP-N-acetyl-alpha-D-glucosamine(2-) <-> 24 H+ + Isohexadecanoyllipoteichoic acid (n=24), linked, N-acetyl-D-glucosamine + 24 UDP  (cytosol)
   Genes: g.27460.CDS.579
   MetaNetX MNXR67462

55. UDP-N-acetylenolpyruvoylglucosamine reductase, EC 1.1.1.158
   H+ + NADPH + UDP-N-acetyl-3-O-(1-carboxyvinyl)-D-glucosamine -> NADP+ + UDP-N-acetylmuramate  (cytosol)
   Genes: g.27460.CDS.1761
   MetaNetX MNXR55988

56. UDP-N-acetylmuramoyl-L-alanine synthetase, EC 6.3.2.8
   L-alanine + ATP + UDP-N-acetylmuramate -> ADP + H+ + phosphate + UDP-N-acetylmuramoyl-L-alanine  (cytosol)
   Genes: g.27460.CDS.386
   MetaNetX MNXR55986

57. UDP-N-acetylmuramoyl-L-alanyl-D-glutamate synthetase, EC 6.3.2.9
   ATP + D-Glutamate + UDP-N-acetylmuramoyl-L-alanine -> ADP + H+ + phosphate + UDP-N-acetylmuramoyl-L-alanyl-D-glutamate  (cytosol)
   Genes: g.27460.CDS.1849
   MetaNetX MNXR5205

58. UDP-N-acetylmuramoyl-L-alanyl-D-glutamyl-meso-2,6-diaminopimelate synthetase, EC 6.3.2.13
   meso-2,6-Diaminoheptanedioate + ATP + UDP-N-acetylmuramoyl-L-alanyl-D-glutamate -> ADP + H+ + phosphate + UDP-N-acetylmuramoyl-L-alanyl-D-gamma-glutamyl-meso-2,6-diaminopimelate  (cytosol)
   Genes: g.27460.CDS.2252
   MetaNetX MNXR5186

59. UDP-N-acetylmuramoyl-L-alanyl-D-glutamyl-meso-2,6-diaminopimeloyl-D-alanyl-D-alanine synthetase, EC 6.3.2.15
   D-Alanyl-D-alanine + ATP + UDP-N-acetylmuramoyl-L-alanyl-D-gamma-glutamyl-meso-2,6-diaminopimelate -> ADP + H+ + phosphate + UDP-N-acetylmuramoyl-L-alanyl-D-glutamyl-meso-2,6-diaminopimeloyl-D-alanyl-D-alanine  (cytosol)
   Genes: g.27460.CDS.2384
   MetaNetX MNXR5251

60. Undecaprenyl diphosphate synthase, EC 2.5.1.31
   Farnesyl diphosphate + 8 Isopentenyl diphosphate -> 8 Diphosphate + Undecaprenyl diphosphate  (cytosol)
   Genes: g.27460.CDS.2190
   MetaNetX MNXR55990

Genes: g.27460.CDS.579, g.27460.CDS.2581, g.27460.CDS.1301, 720554.3.3080_4.peg, 720554.3.335_5_4.peg, g.27460.CDS.4060, g.27460.CDS.2530, g.27460.CDS.2696, g.27460.CDS.4033, 720554.3.3144_3.peg, g.27460.CDS.2297, g.27460.CDS.2209, g.27460.CDS.1230, g.27460.CDS.2252, g.27460.CDS.2322, g.27460.CDS.1849, g.27460.CDS.386, g.27460.CDS.1761, g.27460.CDS.3879, g.27460.CDS.2190, g.27460.CDS.2384

Subsystem: Cell wall biosynthesis